olmesartan pharmacodynamics pathway
Sus scrofa, Rat Genome Database Pathway Ontology annotations

The pathway of olmesartan-target interaction and of the biochemical or physiological responses to drug. The drug is an antagonist of the angiotensin II receptor type 1. Genetic variations can cause differences in the response of the organism to the drug.

Identifier: PW:0001909
Parent terms: is a olmesartan drug pathway
Evidence codes: ISO sequence orthology

Genes annotated directly: ISO from SMPDB (4):
- AGTR1 (angiotensin II receptor type 1)
- ACE (angiotensin I converting enzyme)
- AGT (angiotensinogen)
- REN (renin)
